# Peroxisome - Dyella japonica
KEGG pathway dja04146
Organism: Dyella japonica (Prokaryotes > Bacteria > other Gammaproteobacteria > Dyella)
Derived from the reference map by orthology, which does not show that the pathway is active here.
Class: Cellular Processes > Transport and catabolism

## Genes
* HY57_11865: long-chain fatty acid--CoA ligase [K01897; EC 6.2.1.3]
* HY57_03985: NUDIX hydrolase [K03426; EC 3.6.1.22]
* HY57_04560: isocitrate dehydrogenase [K00031; EC 1.1.1.42]
* HY57_09660: hydroxymethylglutaryl-CoA lyase [K01640; EC 4.1.3.4]
* HY57_15335: catalase [K03781; EC 1.11.1.6]
* HY57_08370: superoxide dismutase [K04564; EC 1.15.1.1]
